Gut microbiome atlas model msp_0747: Cysteine and methionine metabolism
Organism: unclassified Oscillospiraceae (metagenomic species pangenome msp_0747)
26 reactions.
The model file names no subsystems; reactions are grouped by the subsystem or pathway that their identifiers have in BiGG, VMH, KEGG or MetaCyc, so a group may be only a fragment of its pathway.

1. serine O-acetyltransferase, EC 2.3.1.30
   Acetyl-CoA + L-Serine => CoA + O-Acetyl-L-serine  (cytosol)

2. O3-Acetyl-L-serine acetate-lyase (adding hydrogen sulfide), EC 2.5.1.47, 2.5.1.65, 4.2.99.8
   H2S + O-Acetyl-L-serine => Acetate + H+ + L-Cysteine  (cytosol)

3. O-Acetyl-L-homoserine succinate-lyase (adding cysteine), EC 2.5.1.49, 4.2.99.9
   L-Cysteine + O-Acetyl-L-homoserine <=> Acetate + Cystathionine  (cytosol)

4. L-Cysteine L-homocysteine-lyase (deaminating), EC 4.1.99.1, 4.4.1.1, 4.4.1.8
   H2O + L-Cysteine => NH3 + Pyruvate + H2S  (cytosol)

5. L-Cystine Lysteine-lyase (deaminating), EC 4.4.1.1, 4.4.1.8
   H2O + L-Cystine <=> NH3 + Pyruvate + Thiocysteine  (cytosol)

6. O-Acetyl-L-homoserine acetate-lyase (adding methanethiol), EC 2.5.1.49, 4.2.99.8, 4.2.99.10
   H2S + O-Acetyl-L-homoserine => Acetate + H+ + Homocysteine  (cytosol)

7. S-Adenosyl-L-homocysteine hydrolase, EC 3.3.1.1
   Adenosine + Homocysteine => H2O + S-Adenosyl-homocysteine  (cytosol)

8. S-Adenosyl-L-homocysteine homocysteinylribohydrolase, EC 3.2.2.9
   H2O + S-Adenosyl-homocysteine <=> Adenine + S-Ribosylhomocysteine  (cytosol)

9. Methylthioadenosine methylthioribohydrolase, EC 3.2.2.16, 3.2.2.9
   H2O + 5-Methylthioadenosine <=> Adenine + 5-Methylthio-D-ribose  (cytosol)

10. 5-Methyltetrahydrofolate:L-homocysteine S-methyltransferase, EC 2.1.1.13, 2.1.1.14
   5-Methyltetrahydrofolate + Homocysteine => L-Methionine + Tetrahydrofolate  (cytosol)

11. ATP:L-methione S-adenosyltransferase, EC 2.5.1.6
   H2O + ATP + L-Methionine <=> Phosphate + PPi + S-Adenosyl-L-methionine  (cytosol)

12. S-Adenosyl-L-methionine:DNA (cytosine-5-)-methyltransferase, EC 2.1.1.37
   S-Adenosyl-L-methionine + DNA cytosine => S-Adenosyl-homocysteine + H+ + DNA 5-methylcytosine  (cytosol)

13. L-Methionine methanethiol-lyase (deaminating), EC 4.4.1.11
   H2O + L-Methionine <=> NH3 + 2-Oxobutyrate + MTTL  (cytosol)

14. O-Succinyl-L-homoserine succinate-lyase (adding cysteine), EC 2.5.1.48, 4.2.99.9, 2.5.1.-
   H2S + O-Succinyl-L-homoserine => Succinate + H+ + Homocysteine  (cytosol)

15. L-Cysteine:2-oxoglutarate aminotransferase, EC 2.6.1.3, 2.6.1.1
   2-Oxoglutarate + L-Cysteine <=> L-Glutamate + Mercaptopyruvate  (cytosol)

16. L-Cysteate:2-oxoglutarate aminotransferase, EC 2.6.1.1
   2-Oxoglutarate + L-Cysteate <=> L-Glutamate + 3-Sulfopyruvate  (cytosol)

17. 3-Sulfino-L-alanine:2-oxoglutarate aminotransferase, EC 2.6.1.1
   L-Glutamate + 3-Sulfinopyruvate => 2-Oxoglutarate + 3-Sulfinoalanine  (cytosol)

18. L-Serine hydro-lyase (deaminating), EC 4.3.1.17
   L-Serine <=> H2O + Dehydroalanine  (cytosol)

19. Acetyl-CoA:L-homoserine O-acetyltransferase, EC 2.3.1.31
   Acetyl-CoA + L-Homoserine => CoA + O-Acetyl-L-homoserine  (cytosol)

20. O-Acetyl-L-homoserine acetate-lyase (adding methanethiol), EC 2.5.1.49
   H2S2O3 + O-Acetyl-L-homoserine + trdrd => Acetate + Sulfite + Homocysteine + trdox  (cytosol)

21. Succinyl-CoA:L-homoserine O-succinyltransferase, EC 2.3.1.46
   Succinyl-CoA + L-Homoserine => CoA + O-Succinyl-L-homoserine  (cytosol)

22. O-Succinyl-L-homoserine succinate-lyase (adding cysteine), EC 2.5.1.48, 4.2.99.9
   H2O + O-Succinyl-L-homoserine => NH3 + Succinate + H+ + 2-Oxobutyrate  (cytosol)

23. D-Cysteine sulfide-lyase (deaminating), EC 4.4.1.15
   H2O + D-Cysteine => NH3 + Pyruvate + H2S  (cytosol)

24. S-Adenosylmethioninamine:putrescine 3-aminopropyltransferase, EC 2.5.1.16
   Putrescine + S-Adenosylmethioninamine => H+ + 5-Methylthioadenosine + Spermidine  (cytosol)

25. S-Adenosylmethioninamine:putrescine 3-aminopropyltransferase, EC 2.5.1.16, 2.5.1.22
   Spermidine + S-Adenosylmethioninamine => H+ + 5-Methylthioadenosine + Spermine  (cytosol)

26. L-cysteate bisulfite-lyase (deaminating), EC 4.4.1.25
   H2O + L-Cysteate => NH3 + Pyruvate + Sulfite  (cytosol)